EMBL GEMs Caenispirillum salinarum AK4: Glycerophospholipid metabolism
Organism: Caenispirillum salinarum AK4
122 reactions and 21 genes.
The model file names no subsystems; reactions are grouped by the subsystem or pathway that their identifiers have in BiGG, VMH, KEGG or MetaCyc, so a group may be only a fragment of its pathway.

- Dodecanoyl-ACP (n-C12:0ACP) + H+ + Phosphate → Acyl carrier protein + Dodecanoly-phosphate (n-C12:0) in the cytosol. Acyl-(acyl carrier protein):phosphate acyltransferase (C12:0), encoded by WP_043644067.1 or (WP_009540671.1 and WP_043644067.1).
- Dodecanoly-phosphate (n-C12:0) + Glycerol 3-phosphate → 1-dodecanoyl-sn-glycerol 3-phosphate + H+ + Phosphate in the cytosol. Acyl-phosphate:glycerol-3-phosphate acyltransferase (C12:0), encoded by WP_009538496.1.
- 1-dodecanoyl-sn-glycerol 3-phosphate + Dodecanoyl-ACP (n-C12:0ACP) → Acyl carrier protein + 1,2-didodecanoyl-sn-glycerol 3-phosphate in the cytosol. 1-tetradecanoyl-sn-glycerol 3-phosphate O-acyltransferase (n-C12:0) (EC 2.3.1.51), encoded by WP_009541218.1.
- CTP + H+ + 1,2-didodecanoyl-sn-glycerol 3-phosphate → CDP-1,2-didodecanoylglycerol + Diphosphate in the cytosol. CDP-diacylglycerol synthetase (n-C12:0) (EC 2.7.7.41), encoded by WP_009540266.1.
- CDP-1,2-didodecanoylglycerol + Glycerol 3-phosphate → CMP + H+ + Phosphatidylglycerophosphate (didodecanoyl, n-C12:0) in the cytosol. Phosphatidylglycerol synthase (n-C12:0) (EC 2.7.8.5), encoded by WP_009538547.1 or WP_009538837.1.
- H2O + Phosphatidylglycerophosphate (didodecanoyl, n-C12:0) → Phosphatidylglycerol (didodecanoyl, n-C12:0) + Phosphate in the cytosol. Phosphatidylglycerol phosphate phosphatase (n-C14:0) (EC 3.1.3.27), encoded by WP_009541599.1.
- CDP-1,2-didodecanoylglycerol + L-Serine → CMP + H+ + Phosphatidylserine (didodecanoyl, n-C12:0) in the cytosol. Phosphatidylserine syntase (n-C12:0) (EC 2.7.8.8), encoded by WP_009541437.1.
- H+ + Phosphatidylserine (didodecanoyl, n-C12:0) → CO2 + Phosphatidylethanolamine (didodecanoyl, n-C12:0) in the cytosol. Phosphatidylserine decarboxylase (n-C12:0) (EC 4.1.1.65), encoded by WP_083876016.1.
- H+ + Myristoyl-ACP (n-C14:0ACP) + Phosphate → Acyl carrier protein + Tetradecanoyl-phosphate (n-C14:0) in the cytosol. Acyl-(acyl carrier protein):phosphate acyltransferase (C14:0), encoded by WP_043644067.1 or (WP_009540671.1 and WP_043644067.1).
- Glycerol 3-phosphate + Tetradecanoyl-phosphate (n-C14:0) → 1-tetradecanoyl-sn-glycerol 3-phosphate + H+ + Phosphate in the cytosol. Acyl-phosphate:glycerol-3-phosphate acyltransferase (C14:0), encoded by WP_009538496.1.
- 1-tetradecanoyl-sn-glycerol 3-phosphate + Myristoyl-ACP (n-C14:0ACP) → Acyl carrier protein + 1,2-ditetradecanoyl-sn-glycerol 3-phosphate in the cytosol. 1-tetradecanoyl-sn-glycerol 3-phosphate O-acyltransferase (n-C14:0) (EC 2.3.1.51), encoded by WP_009541218.1.
- CTP + H+ + 1,2-ditetradecanoyl-sn-glycerol 3-phosphate → CDP-1,2-ditetradecanoylglycerol + Diphosphate in the cytosol. CDP-diacylglycerol synthetase (n-C14:0) (EC 2.7.7.41), encoded by WP_009540266.1.
- CDP-1,2-ditetradecanoylglycerol + Glycerol 3-phosphate → CMP + H+ + Phosphatidylglycerophosphate (ditetradecanoyl, n-C14:0) in the cytosol. Phosphatidylglycerol synthase (n-C14:0), encoded by WP_009538547.1 or WP_009538837.1.
- H2O + Phosphatidylglycerophosphate (ditetradecanoyl, n-C14:0) → Phosphatidylglycerol (ditetradecanoyl, n-C14:0) + Phosphate in the cytosol. Phosphatidylglycerol phosphate phosphatase (n-C14:0), encoded by WP_009541599.1.
- CDP-1,2-ditetradecanoylglycerol + L-Serine → CMP + H+ + Phosphatidylserine (ditetradecanoyl, n-C14:0) in the cytosol. Phosphatidylserine syntase (n-C14:0), no gene assigned.
- H+ + Phosphatidylserine (ditetradecanoyl, n-C14:0) → CO2 + Phosphatidylethanolamine (ditetradecanoyl, n-C14:0) in the cytosol. Phosphatidylserine decarboxylase (n-C14:0), encoded by WP_083876016.1.
- H2O + Tetradecanoyl-phosphate (n-C14:0) → 2 H+ + Phosphate + Tetradecanoate (n-C14:0) in the cytosol. Acylphosphatase (C14:0), encoded by WP_009541235.1.
- H+ + Phosphate + Cis-tetradec-7-enoyl-[acyl-carrier protein] (n-C14:1) → Acyl carrier protein + Tetradecanoyl-phosphate (n-C14:1) in the cytosol. Acyl-(acyl carrier protein):phosphate acyltransferase (C14:1), encoded by WP_043644067.1 or (WP_009540671.1 and WP_043644067.1).
- Glycerol 3-phosphate + Tetradecanoyl-phosphate (n-C14:1) → 1-tetradec-7-enoyl-sn-glycerol 3-phosphate + H+ + Phosphate in the cytosol. Acyl-phosphate:glycerol-3-phosphate acyltransferase (C14:1), encoded by WP_009538496.1.
- 1-tetradec-7-enoyl-sn-glycerol 3-phosphate + Cis-tetradec-7-enoyl-[acyl-carrier protein] (n-C14:1) → Acyl carrier protein + 1,2-ditetradec-7-enoyl-sn-glycerol 3-phosphate in the cytosol. 1-tetradec-7-enoyl-sn-glycerol 3-phosphate O-acyltransferase (n-C14:1) (EC 2.3.1.51), encoded by WP_009541218.1.
- CTP + H+ + 1,2-ditetradec-7-enoyl-sn-glycerol 3-phosphate → CDP-1,2-ditetradec-7-enoylglycerol + Diphosphate in the cytosol. CDP-diacylglycerol synthetase (n-C14:1) (EC 2.7.7.41), encoded by WP_009540266.1.
- CDP-1,2-ditetradec-7-enoylglycerol + Glycerol 3-phosphate → CMP + H+ + Phosphatidylglycerophosphate (ditetradec-7-enoyl, n-C14:1) in the cytosol. Phosphatidylglycerol synthase (n-C14:1), encoded by WP_009538547.1 or WP_009538837.1.
- H2O + Phosphatidylglycerophosphate (ditetradec-7-enoyl, n-C14:1) → Phosphatidylglycerol (ditetradec-7-enoyl, n-C14:1) + Phosphate in the cytosol. Phosphatidylglycerol phosphate phosphatase (n-C14:1), encoded by WP_009541599.1.
- CDP-1,2-ditetradec-7-enoylglycerol + L-Serine → CMP + H+ + Phosphatidylserine (ditetradec-7-enoyl, n-C14:1) in the cytosol. Phosphatidylserine syntase (n-C14:1), no gene assigned.
- H+ + Phosphatidylserine (ditetradec-7-enoyl, n-C14:1) → CO2 + Phosphatidylethanolamine (ditetradec-7-enoyl, n-C14:1) in the cytosol. Phosphatidylserine decarboxylase (n-C14:1), encoded by WP_083876016.1.
- H+ + Palmitoyl-ACP (n-C16:0ACP) + Phosphate → Acyl carrier protein + Hexadecanoyl-phosphate (n-C16:0) in the cytosol. Acyl-(acyl carrier protein):phosphate acyltransferase (C16:0), encoded by WP_043644067.1 or (WP_009540671.1 and WP_043644067.1).
- Glycerol 3-phosphate + Hexadecanoyl-phosphate (n-C16:0) → 1-hexadecanoyl-sn-glycerol 3-phosphate + H+ + Phosphate in the cytosol. Acyl-phosphate:glycerol-3-phosphate acyltransferase (C16:0), encoded by WP_009538496.1.
- 1-hexadecanoyl-sn-glycerol 3-phosphate + Palmitoyl-ACP (n-C16:0ACP) → Acyl carrier protein + 1,2-dihexadecanoyl-sn-glycerol 3-phosphate in the cytosol. 1-hexadecanoyl-sn-glycerol 3-phosphate O-acyltransferase (n-C16:0) (EC 2.3.1.51), encoded by WP_009541218.1.
- CTP + H+ + 1,2-dihexadecanoyl-sn-glycerol 3-phosphate → CDP-1,2-dihexadecanoylglycerol + Diphosphate in the cytosol. CDP-diacylglycerol synthetase (n-C16:0) (EC 2.7.7.41), encoded by WP_009540266.1.
- CDP-1,2-dihexadecanoylglycerol + Myo-Inositol → CMP + H+ + Phosphatidyl 1D myo inositol in the cytosol. CDPPT160, no gene assigned.
- CDP-1,2-dihexadecanoylglycerol + Glycerol 3-phosphate → CMP + H+ + Phosphatidylglycerophosphate (dihexadecanoyl, n-C16:0) in the cytosol. Phosphatidylglycerol synthase (n-C16:0) (EC 2.7.8.5), encoded by WP_009538547.1 or WP_009538837.1.
- H2O + Phosphatidylglycerophosphate (dihexadecanoyl, n-C16:0) → Phosphatidylglycerol (dihexadecanoyl, n-C16:0) + Phosphate in the cytosol. Phosphatidylglycerol phosphate phosphatase (n-C16:0) (EC 3.1.3.27), encoded by WP_009541599.1.
- CDP-1,2-dihexadecanoylglycerol + L-Serine → CMP + H+ + Phosphatidylserine (dihexadecanoyl, n-C16:0) in the cytosol. Phosphatidylserine syntase (n-C16:0) (EC 2.7.8.8), encoded by WP_009541427.1 or WP_009541437.1.
- H+ + Phosphatidylserine (dihexadecanoyl, n-C16:0) → CO2 + Phosphatidylethanolamine (dihexadecanoyl, n-C16:0) in the cytosol. Phosphatidylserine decarboxylase (n-C16:0) (EC 4.1.1.65), encoded by WP_009541426.1 or WP_083876016.1.
- H2O + Hexadecanoyl-phosphate (n-C16:0) → 2 H+ + Hexadecanoate (n-C16:0) + Phosphate in the cytosol. Acylphosphatase (C16:0), encoded by WP_009541235.1.
- H+ + Cis-hexadec-9-enoyl-[acyl-carrier protein] (n-C16:1) + Phosphate → Acyl carrier protein + Hexadecanoyl-phosphate (n-C16:1) in the cytosol. Acyl-(acyl carrier protein):phosphate acyltransferase (C16:1), encoded by WP_043644067.1 or (WP_009540671.1 and WP_043644067.1).
- Glycerol 3-phosphate + Hexadecanoyl-phosphate (n-C16:1) → 1-hexadec-9-enoyl-sn-glycerol 3-phosphate + H+ + Phosphate in the cytosol. Acyl-phosphate:glycerol-3-phosphate acyltransferase (C16:1), encoded by WP_009538496.1.
- 1-hexadec-9-enoyl-sn-glycerol 3-phosphate + Cis-hexadec-9-enoyl-[acyl-carrier protein] (n-C16:1) → Acyl carrier protein + 1,2-dihexadec-9-enoyl-sn-glycerol 3-phosphate in the cytosol. 1-hexadec-7-enoyl-sn-glycerol 3-phosphate O-acyltransferase (n-C16:1) (EC 2.3.1.51), encoded by WP_009541218.1.
- CTP + H+ + 1,2-dihexadec-9-enoyl-sn-glycerol 3-phosphate → CDP-1,2-dihexadec-9-enoylglycerol + Diphosphate in the cytosol. CDP-diacylglycerol synthetase (n-C16:1) (EC 2.7.7.41), encoded by WP_009540266.1.
- CDP-1,2-dihexadec-9-enoylglycerol + Glycerol 3-phosphate → CMP + H+ + Phosphatidylglycerophosphate (dihexadec-9-enoyl, n-C16:1) in the cytosol. Phosphatidylglycerol synthase (n-C16:1) (EC 2.7.8.5), encoded by WP_009538547.1 or WP_009538837.1.
- H2O + Phosphatidylglycerophosphate (dihexadec-9-enoyl, n-C16:1) → Phosphatidylglycerol (dihexadec-9-enoyl, n-C16:1) + Phosphate in the cytosol. Phosphatidylglycerol phosphate phosphatase (n-C16:1) (EC 3.1.3.27), encoded by WP_009541599.1.
- CDP-1,2-dihexadec-9-enoylglycerol + L-Serine → CMP + H+ + Phosphatidylserine (dihexadec-9-enoyl, n-C16:1) in the cytosol. Phosphatidylserine syntase (n-C16:1) (EC 2.7.8.8), encoded by WP_009541437.1.
- H+ + Phosphatidylserine (dihexadec-9-enoyl, n-C16:1) → CO2 + Phosphatidylethanolamine (dihexadec-9enoyl, n-C16:1) in the cytosol. Phosphatidylserine decarboxylase (n-C16:1) (EC 4.1.1.65), encoded by WP_083876016.1.
- H2O + Hexadecanoyl-phosphate (n-C16:1) → 2 H+ + Hexadecenoate (n-C16:1) + Phosphate in the cytosol. Acylphosphatase (C16:1), encoded by WP_009541235.1.
- H+ + Octadecanoyl-ACP (n-C18:0ACP) + Phosphate → Acyl carrier protein + Octadecanoyl-phosphate (n-C18:0) in the cytosol. Acyl-(acyl carrier protein):phosphate acyltransferase (C18:0), encoded by WP_043644067.1 or (WP_009540671.1 and WP_043644067.1).
- Glycerol 3-phosphate + Octadecanoyl-phosphate (n-C18:0) → 1-octadecanoyl-sn-glycerol 3-phosphate + H+ + Phosphate in the cytosol. Acyl-phosphate:glycerol-3-phosphate acyltransferase (C18:0), encoded by WP_009538496.1.
- 1-octadecanoyl-sn-glycerol 3-phosphate + Octadecanoyl-ACP (n-C18:0ACP) → Acyl carrier protein + 1,2-dioctadecanoyl-sn-glycerol 3-phosphate in the cytosol. 1-octadecanoyl-sn-glycerol 3-phosphate O-acyltransferase (n-C18:0) (EC 2.3.1.51), encoded by WP_009541218.1.
- CTP + H+ + 1,2-dioctadecanoyl-sn-glycerol 3-phosphate → CDP-1,2-dioctadecanoylglycerol + Diphosphate in the cytosol. CDP-diacylglycerol synthetase (n-C18:0) (EC 2.7.7.41), encoded by WP_009540266.1.
- CDP-1,2-dioctadecanoylglycerol + Glycerol 3-phosphate → CMP + H+ + Phosphatidylglycerophosphate (dioctadecanoyl, n-C18:0) in the cytosol. Phosphatidylglycerol synthase (n-C18:0) (EC 2.7.8.5), encoded by WP_009538547.1 or WP_009538837.1.
- H2O + Phosphatidylglycerophosphate (dioctadecanoyl, n-C18:0) → Phosphatidylglycerol (dioctadecanoyl, n-C18:0) + Phosphate in the cytosol. Phosphatidylglycerol phosphate phosphatase (n-C18:0) (EC 3.1.3.27), encoded by WP_009541599.1.
- CDP-1,2-dioctadecanoylglycerol + L-Serine → CMP + H+ + Phosphatidylserine (dioctadecanoyl, n-C18:0) in the cytosol. Phosphatidylserine syntase (n-C18:0) (EC 2.7.8.8), encoded by WP_009541427.1 or WP_009541437.1.
- H+ + Phosphatidylserine (dioctadecanoyl, n-C18:0) → CO2 + Phosphatidylethanolamine (dioctadecanoyl, n-C18:0) in the cytosol. Phosphatidylserine decarboxylase (n-C18:0) (EC 4.1.1.65), encoded by WP_009541426.1 or WP_083876016.1.
- H+ + Cis-octadec-11-enoyl-[acyl-carrier protein] (n-C18:1) + Phosphate → Acyl carrier protein + Octadecanoyl-phosphate (n-C18:1) in the cytosol. Acyl-(acyl carrier protein):phosphate acyltransferase (C18:1), encoded by WP_043644067.1 or (WP_009540671.1 and WP_043644067.1).
- Glycerol 3-phosphate + Octadecanoyl-phosphate (n-C18:1) → 1-octadec-11-enoyl-sn-glycerol 3-phosphate + H+ + Phosphate in the cytosol. Acyl-phosphate:glycerol-3-phosphate acyltransferase (C18:1), encoded by WP_009538496.1.
- 1-octadec-11-enoyl-sn-glycerol 3-phosphate + Cis-octadec-11-enoyl-[acyl-carrier protein] (n-C18:1) → Acyl carrier protein + 1,2-dioctadec-11-enoyl-sn-glycerol 3-phosphate in the cytosol. 1-octadec-7-enoyl-sn-glycerol 3-phosphate O-acyltransferase (n-C18:1) (EC 2.3.1.51), encoded by WP_009541218.1.
- CTP + H+ + 1,2-dioctadec-11-enoyl-sn-glycerol 3-phosphate → CDP-1,2-dioctadec-11-enoylglycerol + Diphosphate in the cytosol. CDP-diacylglycerol synthetase (n-C18:1) (EC 2.7.7.41), encoded by WP_009540266.1.
- CDP-1,2-dioctadec-11-enoylglycerol + Glycerol 3-phosphate → CMP + H+ + Phosphatidylglycerophosphate (dioctadec-11-enoyl, n-C18:1) in the cytosol. Phosphatidylglycerol synthase (n-C18:1) (EC 2.7.8.5), encoded by WP_009538547.1 or WP_009538837.1.
- H2O + Phosphatidylglycerophosphate (dioctadec-11-enoyl, n-C18:1) → Phosphatidylglycerol (dioctadec-11-enoyl, n-C18:1) + Phosphate in the cytosol. Phosphatidylglycerol phosphate phosphatase (n-C18:1) (EC 3.1.3.27), encoded by WP_009541599.1.
- CDP-1,2-dioctadec-11-enoylglycerol + L-Serine → CMP + H+ + Phosphatidylserine (dioctadec-11-enoyl, n-C18:1) in the cytosol. Phosphatidylserine syntase (n-C18:1) (EC 2.7.8.8), encoded by WP_009541437.1.
- H+ + Phosphatidylserine (dioctadec-11-enoyl, n-C18:1) → CO2 + Phosphatidylethanolamine (dioctadec-11-enoyl, n-C18:1) in the cytosol. Phosphatidylserine decarboxylase (n-C18:1) (EC 4.1.1.65), encoded by WP_083876016.1.
- H2O + Octadecanoyl-phosphate (n-C18:1) → 2 H+ + Octadecenoate (n-C18:1) + Phosphate in the cytosol. Acylphosphatase (C18:1), encoded by WP_009541235.1.
- 1,2-Diacyl-sn-glycerol (dihexadecanoyl, n-C16:0) + ATP → ADP + H+ + 1,2-dihexadecanoyl-sn-glycerol 3-phosphate in the cytosol. Diacylglycerol kinase (n-C16:0) (EC 2.7.1.107), encoded by WP_083875659.1.
- Sn-Glycero-3-phosphocholine + H2O → Choline + Glycerol 3-phosphate + H+ in the cytosol. Glycerophosphodiester phosphodiesterase (Glycerophosphocholine) (EC 3.1.4.46), encoded by WP_009539361.1 or WP_009541189.1.
- Glycerol 3-phosphate + NAD+ ⇌ Dihydroxyacetone phosphate + H+ + NADH in the cytosol. Glycerol-3-phosphate dehydrogenase (NAD) (EC 1.1.1.94), encoded by WP_009540780.1 or WP_009542550.1.
- Sn-Glycero-3-phosphocholine + H2O → Choline + Glycerol 3-phosphate + H+ in the periplasm. Glycerophosphodiester phosphodiesterase (Glycerophosphocholine) (EC 3.1.4.46), encoded by WP_009541189.1.
- Sn-Glycero-3-phosphoethanolamine + H2O → Ethanolamine + Glycerol 3-phosphate + H+ in the cytosol. Glycerophosphodiester phosphodiesterase (Glycerophosphoethanolamine) (EC 3.1.4.46), encoded by WP_009539361.1 or WP_009541189.1.
- Glycerophosphoserine + H2O → Glycerol 3-phosphate + H+ + L-Serine in the cytosol. Glycerophosphodiester phosphodiesterase (Glycerophosphoserine) (EC 3.1.4.46), encoded by WP_009539361.1 or WP_009541189.1.
- Glycerophosphoserine + H2O → Glycerol 3-phosphate + H+ + L-Serine in the periplasm. Glycerophosphodiester phosphodiesterase (Glycerophosphoserine) (EC 3.1.4.46), encoded by WP_009541189.1.
- Glycerophosphoglycerol + H2O → Glycerol + Glycerol 3-phosphate + H+ in the cytosol. Glycerophosphodiester phosphodiesterase (Glycerophosphoglycerol) (EC 3.1.4.46), encoded by WP_009539361.1 or WP_009541189.1.
- Sn-Glycero-3-phospho-1-inositol + H2O → Glycerol 3-phosphate + H+ + Myo-Inositol in the cytosol. Glycerophosphodiester phosphodiesterase (Glycerophosphoinositol) (EC 3.1.4.44), encoded by WP_009539361.1 or WP_009541189.1.
- Sn-Glycero-3-phospho-1-inositol + H2O → Glycerol 3-phosphate + H+ + Myo-Inositol in the periplasm. Glycerophosphodiester phosphodiesterase (Glycerophosphoinositol) (EC 3.1.4.44), encoded by WP_009541189.1.
- H2O + Phosphatidylglycerophosphate (didodecanoyl, n-C12:0) → Phosphatidylglycerol (didodecanoyl, n-C12:0) + Phosphate in the periplasm. Phosphatidylglycerol phosphate phosphatase (periplasm, n-C14:0) (EC 3.1.3.27), encoded by WP_009541599.1.
- 2 Phosphatidylglycerol (didodecanoyl, n-C12:0) ⇌ Cardiolipin (tetradodecanoyl, n-C12:0) + Glycerol in the periplasm. Cardiolipin synthase (periplasmic, n-C12:0), encoded by WP_009541199.1 or WP_043643053.1.
- Cardiolipin (tetradodecanoyl, n-C12:0) + H2O → H+ + 1,2-didodecanoyl-sn-glycerol 3-phosphate + Phosphatidylglycerol (didodecanoyl, n-C12:0) in the periplasm. Cardiolipin hydrolase (periplasm, n-C12:0), no gene assigned.
- H2O + 1,2-didodecanoyl-sn-glycerol 3-phosphate → 1-dodecanoyl-sn-glycerol 3-phosphate + Dodecanoate (n-C12:0) + H+ in the periplasm. Phospholipase A2 (phosphatidate, n-C12:0) (periplasm) (EC 3.1.1.4), no gene assigned.
- 1-dodecanoyl-sn-glycerol 3-phosphate + H2O → Dodecanoate (n-C12:0) + Glycerol 3-phosphate + H+ in the periplasm. Lysophospholipase L1 (2-acylglycerophosphotidate, n-C12:0) (periplasm) (EC 3.1.1.5), encoded by WP_009540418.1.
- 2 Phosphatidylglycerol (ditetradec-7-enoyl, n-C14:1) ⇌ Cardiolipin (tetratetradec-7-enoyl, n-C14:1) + Glycerol in the periplasm. Cardiolipin synthase (periplasmic, n-C14:1), encoded by WP_009541199.1.
- Cardiolipin (tetratetradec-7-enoyl, n-C14:1) + H2O → H+ + 1,2-ditetradec-7-enoyl-sn-glycerol 3-phosphate + Phosphatidylglycerol (ditetradec-7-enoyl, n-C14:1) in the periplasm. Cardiolipin hydrolase (periplasm, n-C14:1), no gene assigned.
- H2O + 1,2-ditetradec-7-enoyl-sn-glycerol 3-phosphate → 1-tetradec-7-enoyl-sn-glycerol 3-phosphate + H+ + Tetradecenoate (n-C14:1) in the periplasm. Phospholipase A2 (phosphatidate, n-C14:1) (periplasm) (EC 3.1.1.4), no gene assigned.
- 1-tetradec-7-enoyl-sn-glycerol 3-phosphate + H2O → Glycerol 3-phosphate + H+ + Tetradecenoate (n-C14:1) in the periplasm. Lysophospholipase L1 (2-acylglycerophosphotidate, n-C14:1) (periplasm) (EC 3.1.1.5), encoded by WP_009540418.1.
- 2 Phosphatidylglycerol (dihexadecanoyl, n-C16:0) ⇌ Cardiolipin (tetrahexadecanoyl, n-C16:0) + Glycerol in the periplasm. Cardiolipin synthase (periplasmic, n-C16:0), encoded by WP_009541199.1 or WP_043643053.1.
- Cardiolipin (tetrahexadecanoyl, n-C16:0) + H2O → H+ + 1,2-dihexadecanoyl-sn-glycerol 3-phosphate + Phosphatidylglycerol (dihexadecanoyl, n-C16:0) in the periplasm. Cardiolipin hydrolase (periplasm, n-C16:0), no gene assigned.
- H2O + 1,2-dihexadecanoyl-sn-glycerol 3-phosphate → 1-hexadecanoyl-sn-glycerol 3-phosphate + H+ + Hexadecanoate (n-C16:0) in the periplasm. Phospholipase A2 (phosphatidate, n-C16:0) (periplasm) (EC 3.1.1.4), no gene assigned.
- 1-hexadecanoyl-sn-glycerol 3-phosphate + H2O → Glycerol 3-phosphate + H+ + Hexadecanoate (n-C16:0) in the periplasm. Lysophospholipase L1 (2-acylglycerophosphotidate, n-C16:0) (periplasm) (EC 3.1.1.5), encoded by WP_009540418.1.
- 2 Phosphatidylglycerol (dihexadec-9-enoyl, n-C16:1) ⇌ Cardiolipin (tetrahexadec-9-enoyl, n-C16:1) + Glycerol in the periplasm. Cardiolipin synthase (periplasmic, n-C16:1), encoded by WP_009541199.1 or WP_043643053.1.
- Cardiolipin (tetrahexadec-9-enoyl, n-C16:1) + H2O → H+ + 1,2-dihexadec-9-enoyl-sn-glycerol 3-phosphate + Phosphatidylglycerol (dihexadec-9-enoyl, n-C16:1) in the periplasm. Cardiolipin hydrolase (periplasm, n-C16:1), no gene assigned.
- H2O + 1,2-dihexadec-9-enoyl-sn-glycerol 3-phosphate → 1-hexadec-9-enoyl-sn-glycerol 3-phosphate + H+ + Hexadecenoate (n-C16:1) in the periplasm. Phospholipase A2 (phosphatidate, n-C16:1) (periplasm), no gene assigned.
- 1-hexadec-9-enoyl-sn-glycerol 3-phosphate + H2O → Glycerol 3-phosphate + H+ + Hexadecenoate (n-C16:1) in the periplasm. Lysophospholipase L1 (2-acylglycerophosphotidate, n-C16:1) (periplasm), encoded by WP_009540418.1.
- 2 Phosphatidylglycerol (dioctadecanoyl, n-C18:0) ⇌ Cardiolipin (tetraoctadecanoyl, n-C18:0) + Glycerol in the periplasm. Cardiolipin synthase (periplasmic, n-C18:0), encoded by WP_009541199.1 or WP_043643053.1.
- Cardiolipin (tetraoctadecanoyl, n-C18:0) + H2O → H+ + 1,2-dioctadecanoyl-sn-glycerol 3-phosphate + Phosphatidylglycerol (dioctadecanoyl, n-C18:0) in the periplasm. Cardiolipin hydrolase (periplasm, n-C18:0), no gene assigned.
- H2O + 1,2-dioctadecanoyl-sn-glycerol 3-phosphate → 1-octadecanoyl-sn-glycerol 3-phosphate + H+ + Octadecanoate (n-C18:0) in the periplasm. Phospholipase A2 (phosphatidate, n-C18:0) (periplasm) (EC 3.1.1.4), no gene assigned.
- 1-octadecanoyl-sn-glycerol 3-phosphate + H2O → Glycerol 3-phosphate + H+ + Octadecanoate (n-C18:0) in the periplasm. Lysophospholipase L1 (2-acylglycerophosphotidate, n-C18:0) (periplasm) (EC 3.1.1.5), encoded by WP_009540418.1.
- 2 Phosphatidylglycerol (dioctadec-11-enoyl, n-C18:1) ⇌ Cardiolipin (tetraoctadec-11-enoyl, n-C18:1) + Glycerol in the periplasm. Cardiolipin synthase (periplasmic, n-C18:1), encoded by WP_009541199.1 or WP_043643053.1.
- Cardiolipin (tetraoctadec-11-enoyl, n-C18:1) + H2O → H+ + 1,2-dioctadec-11-enoyl-sn-glycerol 3-phosphate + Phosphatidylglycerol (dioctadec-11-enoyl, n-C18:1) in the periplasm. Cardiolipin hydrolase (periplasm, n-C18:1), no gene assigned.
- H2O + 1,2-dioctadec-11-enoyl-sn-glycerol 3-phosphate → 1-octadec-11-enoyl-sn-glycerol 3-phosphate + H+ + Octadecenoate (n-C18:1) in the periplasm. Phospholipase A2 (phosphatidate, n-C18:1) (periplasm), no gene assigned.
- 1-octadec-11-enoyl-sn-glycerol 3-phosphate + H2O → Glycerol 3-phosphate + H+ + Octadecenoate (n-C18:1) in the periplasm. Lysophospholipase L1 (2-acylglycerophosphotidate, n-C18:1) (periplasm), encoded by WP_009540418.1.
- H2O + Phosphatidylglycerophosphate (ditetradecanoyl, n-C14:0) → Phosphatidylglycerol (ditetradecanoyl, n-C14:0) + Phosphate in the periplasm. Phosphatidylglycerol phosphate phosphatase (periplasm, n-C14:0), encoded by WP_009541599.1.
- H2O + Phosphatidylglycerol (ditetradecanoyl, n-C14:0) → 1-Acyl-sn-glycero-3-phosphoglycerol (n-C14:0) + H+ + Tetradecanoate (n-C14:0) in the periplasm. Phospholipase A2 (phosphatidylglycerol, n-C14:0) (periplasm), no gene assigned.
- 1-Acyl-sn-glycero-3-phosphoglycerol (n-C14:0) + H2O → Glycerophosphoglycerol + H+ + Tetradecanoate (n-C14:0) in the periplasm. Lysophospholipase L1 (2-acylglycerophosphoglycerol, n-C14:0) (periplasm), encoded by WP_009540418.1.
- Glycerophosphoglycerol + H2O → Glycerol + Glycerol 3-phosphate + H+ in the periplasm. Glycerophosphodiester phosphodiesterase (Glycerophosphoglycerol) (EC 3.1.4.46), encoded by WP_009541189.1.
- H2O + Phosphatidylglycerophosphate (ditetradec-7-enoyl, n-C14:1) → Phosphatidylglycerol (ditetradec-7-enoyl, n-C14:1) + Phosphate in the periplasm. Phosphatidylglycerol phosphate phosphatase (periplasm, n-C14:1), encoded by WP_009541599.1.
- H2O + Phosphatidylglycerophosphate (dihexadecanoyl, n-C16:0) → Phosphatidylglycerol (dihexadecanoyl, n-C16:0) + Phosphate in the periplasm. Phosphatidylglycerol phosphate phosphatase (periplasm, n-C16:0) (EC 3.1.3.27), encoded by WP_009541599.1.
- H2O + Phosphatidylglycerophosphate (dihexadec-9-enoyl, n-C16:1) → Phosphatidylglycerol (dihexadec-9-enoyl, n-C16:1) + Phosphate in the periplasm. Phosphatidylglycerol phosphate phosphatase (periplasm, n-C16:1) (EC 3.1.3.27), encoded by WP_009541599.1.
- H2O + Phosphatidylglycerophosphate (dioctadecanoyl, n-C18:0) → Phosphatidylglycerol (dioctadecanoyl, n-C18:0) + Phosphate in the periplasm. Phosphatidylglycerol phosphate phosphatase (periplasm, n-C18:0) (EC 3.1.3.27), encoded by WP_009541599.1.
- H2O + Phosphatidylglycerophosphate (dioctadec-11-enoyl, n-C18:1) → Phosphatidylglycerol (dioctadec-11-enoyl, n-C18:1) + Phosphate in the periplasm. Phosphatidylglycerol phosphate phosphatase (periplasm, n-C18:1) (EC 3.1.3.27), encoded by WP_009541599.1.
- H2O + 1,2-ditetradecanoyl-sn-glycerol 3-phosphate → 1-tetradecanoyl-sn-glycerol 3-phosphate + H+ + Tetradecanoate (n-C14:0) in the periplasm. Phospholipase A2 (phosphatidate, n-C14:0) (periplasm) (EC 3.1.1.4), no gene assigned.
- 1-tetradecanoyl-sn-glycerol 3-phosphate + H2O → Glycerol 3-phosphate + H+ + Tetradecanoate (n-C14:0) in the periplasm. Lysophospholipase L1 (2-acylglycerophosphotidate, n-C14:0) (periplasm) (EC 3.1.1.5), encoded by WP_009540418.1.
- H2O + Phosphatidylethanolamine (didodecanoyl, n-C12:0) → 1-Acyl-sn-glycero-3-phosphoethanolamine (n-C12:0) + Dodecanoate (n-C12:0) + H+ in the periplasm. Phospholipase A2 (phosphatidylethanolamine, n-C12:0) (periplasm), no gene assigned.
- 1-Acyl-sn-glycero-3-phosphoethanolamine (n-C12:0) + H2O → Dodecanoate (n-C12:0) + Sn-Glycero-3-phosphoethanolamine + H+ in the periplasm. Lysophospholipase L1 (2-acylglycerophosphoethanolamine, n-C12:0) (periplasm), encoded by WP_009540418.1.
- Sn-Glycero-3-phosphoethanolamine + H2O → Ethanolamine + Glycerol 3-phosphate + H+ in the periplasm. Glycerophosphodiester phosphodiesterase (Glycerophosphoethanolamine) (EC 3.1.4.46), encoded by WP_009541189.1.
- H2O + Phosphatidylethanolamine (ditetradecanoyl, n-C14:0) → 1-Acyl-sn-glycero-3-phosphoethanolamine (n-C14:0) + H+ + Tetradecanoate (n-C14:0) in the periplasm. Phospholipase A2 (phosphatidylethanolamine, n-C14:0) (periplasm), no gene assigned.
- 1-Acyl-sn-glycero-3-phosphoethanolamine (n-C14:0) + H2O → Sn-Glycero-3-phosphoethanolamine + H+ + Tetradecanoate (n-C14:0) in the periplasm. Lysophospholipase L1 (2-acylglycerophosphoethanolamine, n-C14:0) (periplasm), encoded by WP_009540418.1.
- H2O + Phosphatidylethanolamine (ditetradec-7-enoyl, n-C14:1) → 1-Acyl-sn-glycero-3-phosphoethanolamine (n-C14:1) + H+ + Tetradecenoate (n-C14:1) in the periplasm. Phospholipase A2 (phosphatidylethanolamine, n-C14:1) (periplasm), no gene assigned.
- 1-Acyl-sn-glycero-3-phosphoethanolamine (n-C14:1) + H2O → Sn-Glycero-3-phosphoethanolamine + H+ + Tetradecenoate (n-C14:1) in the periplasm. Lysophospholipase L1 (2-acylglycerophosphoethanolamine, n-C14:1) (periplasm), encoded by WP_009540418.1.
- H2O + Phosphatidylethanolamine (dihexadecanoyl, n-C16:0) → 1-Acyl-sn-glycero-3-phosphoethanolamine (n-C16:0) + H+ + Hexadecanoate (n-C16:0) in the periplasm. Phospholipase A2 (phosphatidylethanolamine, n-C16:0) (periplasm), no gene assigned.
- 1-Acyl-sn-glycero-3-phosphoethanolamine (n-C16:0) + H2O → Sn-Glycero-3-phosphoethanolamine + H+ + Hexadecanoate (n-C16:0) in the periplasm. Lysophospholipase L1 (2-acylglycerophosphoethanolamine, n-C16:0) (periplasm), encoded by WP_009540418.1.
- H2O + Phosphatidylethanolamine (dihexadec-9enoyl, n-C16:1) → 1-Acyl-sn-glycero-3-phosphoethanolamine (n-C16:1) + H+ + Hexadecenoate (n-C16:1) in the periplasm. Phospholipase A2 (phosphatidylethanolamine, n-C16:1) (periplasm), no gene assigned.
- 1-Acyl-sn-glycero-3-phosphoethanolamine (n-C16:1) + H2O → Sn-Glycero-3-phosphoethanolamine + H+ + Hexadecenoate (n-C16:1) in the periplasm. Lysophospholipase L1 (2-acylglycerophosphoethanolamine, n-C16:1) (periplasm), encoded by WP_009540418.1.
- H2O + Phosphatidylethanolamine (dioctadecanoyl, n-C18:0) → 1-Acyl-sn-glycero-3-phosphoethanolamine (n-C18:0) + H+ + Octadecanoate (n-C18:0) in the periplasm. Phospholipase A2 (phosphatidylethanolamine, n-C18:0) (periplasm), no gene assigned.
- 1-Acyl-sn-glycero-3-phosphoethanolamine (n-C18:0) + H2O → Sn-Glycero-3-phosphoethanolamine + H+ + Octadecanoate (n-C18:0) in the periplasm. Lysophospholipase L1 (2-acylglycerophosphoethanolamine, n-C18:0) (periplasm), encoded by WP_009540418.1.
- H2O + Phosphatidylethanolamine (dioctadec-11-enoyl, n-C18:1) → 1-Acyl-sn-glycero-3-phosphoethanolamine (n-C18:1) + H+ + Octadecenoate (n-C18:1) in the periplasm. Phospholipase A2 (phosphatidylethanolamine, n-C18:1) (periplasm), no gene assigned.
- 1-Acyl-sn-glycero-3-phosphoethanolamine (n-C18:1) + H2O → Sn-Glycero-3-phosphoethanolamine + H+ + Octadecenoate (n-C18:1) in the periplasm. Lysophospholipase L1 (2-acylglycerophosphoethanolamine, n-C18:1) (periplasm), encoded by WP_009540418.1.

Genes: WP_043644067.1, WP_009540671.1, WP_009541218.1, WP_009538496.1, WP_009541235.1, WP_009541199.1, WP_043643053.1, WP_083875659.1, WP_009540266.1, WP_009540780.1, WP_009542550.1, WP_009539361.1, WP_009541189.1, WP_009540418.1, WP_009541599.1, WP_009538547.1, WP_009538837.1, WP_083876016.1, WP_009541426.1, WP_009541437.1, WP_009541427.1